A KEGG organism pathway
Organism: Arcobacter nitrofigilis (Prokaryotes > Bacteria > Campylobacterota > Arcobacter)
Derived from the reference map by orthology, which does not show that the pathway is active here.

[Genes]
* Arnit_2093: 5-formyltetrahydrofolate cyclo-ligase [K01934; EC 6.3.3.2]
* Arnit_2697: dihydrofolate reductase region [K00287; EC 1.5.1.3]
* Arnit_0926: Glycine hydroxymethyltransferase [K00600; EC 2.1.2.1]
* Arnit_2698: thymidylate synthase [K00560; EC 2.1.1.45]
* Arnit_1459: homocysteine S-methyltransferase [K00547; EC 2.1.1.10]
* Arnit_0259: methionine synthase [K00548; EC 2.1.1.13]

This pathway is Folate transport and metabolism - Arcobacter nitrofigilis.
KEGG pathway ant04981
Class: Organismal Systems > Digestive system
